MapMan bin: RNA processing > pre-mRNA splicing > spliceosome-associated non-snRNP MOS4-associated complex (MAC) > associated components
Species: Brassica oleracea
Database: MapMan bin assignment (PLAZA 5.0)
Identifier: 16.2.5.2
Parent bin: RNA processing > pre-mRNA splicing > spliceosome-associated non-snRNP MOS4-associated complex (MAC)
Child terms with annotated genes: RNA processing > pre-mRNA splicing > spliceosome-associated non-snRNP MOS4-associated complex (MAC) > associated components > component MAC5 (3); RNA processing > pre-mRNA splicing > spliceosome-associated non-snRNP MOS4-associated complex (MAC) > associated components > component Bud13 (1); RNA processing > pre-mRNA splicing > spliceosome-associated non-snRNP MOS4-associated complex (MAC) > associated components > component Prp17 (1); RNA processing > pre-mRNA splicing > spliceosome-associated non-snRNP MOS4-associated complex (MAC) > associated components > component SKIP/MAC6 (2); RNA processing > pre-mRNA splicing > spliceosome-associated non-snRNP MOS4-associated complex (MAC) > associated components > component MAC7 (2); RNA processing > pre-mRNA splicing > spliceosome-associated non-snRNP MOS4-associated complex (MAC) > associated components > component ISY1/MAC8 (1); RNA processing > pre-mRNA splicing > spliceosome-associated non-snRNP MOS4-associated complex (MAC) > associated components > component SYF1/MAC9 (1); RNA processing > pre-mRNA splicing > spliceosome-associated non-snRNP MOS4-associated complex (MAC) > associated components > component CRN/MAC10 (6); RNA processing > pre-mRNA splicing > spliceosome-associated non-snRNP MOS4-associated complex (MAC) > associated components > component SYF2 (1); RNA processing > pre-mRNA splicing > spliceosome-associated non-snRNP MOS4-associated complex (MAC) > associated components > component MOS2 (1); RNA processing > pre-mRNA splicing > spliceosome-associated non-snRNP MOS4-associated complex (MAC) > associated components > component Bud31 (3)

RNA processing > pre-mRNA splicing > spliceosome-associated non-snRNP MOS4-associated complex (MAC) > associated components > component MAC5 (3):
BolC4t27389H BolC8t47098H BolC9t59952H

RNA processing > pre-mRNA splicing > spliceosome-associated non-snRNP MOS4-associated complex (MAC) > associated components > component Bud13 (1):
- BolC5t32694H

RNA processing > pre-mRNA splicing > spliceosome-associated non-snRNP MOS4-associated complex (MAC) > associated components > component Prp17 (1):
BolC5t29633H

RNA processing > pre-mRNA splicing > spliceosome-associated non-snRNP MOS4-associated complex (MAC) > associated components > component SKIP/MAC6 (2):
- BolC2t09453H
- BolC6t40155H

RNA processing > pre-mRNA splicing > spliceosome-associated non-snRNP MOS4-associated complex (MAC) > associated components > component MAC7 (2):
BolC4t22475H BolC4t28191H

RNA processing > pre-mRNA splicing > spliceosome-associated non-snRNP MOS4-associated complex (MAC) > associated components > component ISY1/MAC8 (1):
BolC5t33400H

RNA processing > pre-mRNA splicing > spliceosome-associated non-snRNP MOS4-associated complex (MAC) > associated components > component SYF1/MAC9 (1):
BolC2t11836H

RNA processing > pre-mRNA splicing > spliceosome-associated non-snRNP MOS4-associated complex (MAC) > associated components > component CRN/MAC10 (6):
BolC1t02861H BolC1t02874H BolC2t12393H BolC4t26497H BolC6t37200H BolC7t45623H

RNA processing > pre-mRNA splicing > spliceosome-associated non-snRNP MOS4-associated complex (MAC) > associated components > component SYF2 (1):
BolC7t41099H

RNA processing > pre-mRNA splicing > spliceosome-associated non-snRNP MOS4-associated complex (MAC) > associated components > component MOS2 (1):
BolC5t32530H

RNA processing > pre-mRNA splicing > spliceosome-associated non-snRNP MOS4-associated complex (MAC) > associated components > component Bud31 (3):
- BolC1t01454H
- BolC3t20631H
- BolC7t45608H
